DTDP-L-rhamnose biosynthesis in Leptospira ilyithenensis

Class: Carbohydrate biosynthesis. Proteins placed by automatic annotation (unreviewed entries).

Member: dTDP-4-dehydrorhamnose 3,5-epimerase (EC 5.1.3.13). Genes: rfbC (EHS11_13555, A0A4R9LP66)
  dTDP-4-dehydro-6-deoxy-alpha-D-glucose = dTDP-4-dehydro-beta-L-rhamnose [RHEA:16969]
Member: dTDP-4-dehydrorhamnose reductase (EC 1.1.1.133). Genes: rfbD (EHS11_13560, A0A4R9LKB0)
  dTDP-beta-L-rhamnose + NADP(+) = dTDP-4-dehydro-beta-L-rhamnose + NADPH + H(+) [RHEA:21796]
